Gluconeogenesis in Bisgaardia hudsonensis M327992

Genome GCF_013377195.1 (Gammaproteobacteria); 3 of 6 orthologous groups present.

- PckA, Phosphoenolpyruvate carboxykinase, ATP-dependent (COG1866; EC 4.1.1.49): A6A11_RS00215 (WP_132024806.1, 538 aa)
  oxaloacetate + ATP = phosphoenolpyruvate + ADP + CO2
- Fbp, Fructose-1,6-bisphosphatase (COG0158; EC 3.1.3.11): A6A11_RS02480 (WP_132021664.1, 333 aa)
  beta-D-fructose 1,6-bisphosphate + H2O = beta-D-fructose 6-phosphate + phosphate
- SuhB, Archaeal fructose-1,6-bisphosphatase (COG0483; EC 3.1.3.11): A6A11_RS07850 (WP_132023694.1, 267 aa)
  beta-D-fructose 1,6-bisphosphate + H2O = beta-D-fructose 6-phosphate + phosphate
Not found in this genome: PpsA (COG0574), PckG (COG1274), FbpC (COG3855)
